Lipid metabolism > glycerolipid biosynthesis > triacylglycerol > acyl-CoA:diacylglycerol acyltransferase activities > acyl-CoA:diacylglycerol acyltransferase (DGAT1)
Acer truncatum, MapMan bin assignment (PLAZA 5.0)

Identifier: 5.2.3.1.1
Parent bin: Lipid metabolism > glycerolipid biosynthesis > triacylglycerol > acyl-CoA:diacylglycerol acyltransferase activities

Genes assigned to this bin (1):
- Atru.chr7.1627
